Organism: Hordeum vulgare
Source: MapMan bin assignment (PLAZA 5.0)

Genes assigned to this bin (1):
- Horvu_MOREX_6H01G410500

MapMan bin: Cell cycle organisation > DNA replication > preinitiation > DNA topoisomerase (TOP2)
Identifier: 13.2.1.6
Parent bin: Cell cycle organisation > DNA replication > preinitiation
